Fatty Acid Degradation in Cohnella kolymensis VKM B 2846
Subsystem of EMBL GEMs Cohnella kolymensis VKM B 2846, a genome-scale metabolic model of Cohnella kolymensis VKM B 2846. It holds 3 reactions and 6 genes.
The model file names no subsystems; reactions are grouped by the subsystem or pathway that their identifiers have in BiGG, VMH, KEGG or MetaCyc, so a group may be only a fragment of its pathway.

1. Acyl-CoA dehydrogenase (butanoyl-CoA), EC 1.3.99.2
   Crotonoyl-CoA + H+ + Nicotinamide adenine dinucleotide - reduced → Butanoyl-CoA + Nicotinamide adenine dinucleotide  (cytosol)
   Genes: WP_041058594.1 or WP_041061540.1 or WP_041067361.1 or WP_041067550.1 or WP_041067834.1

2. Acyl-CoA dehydrogenase (hexanoyl-CoA), EC 1.3.1.44
   H+ + Trans-Hex-2-enoyl-CoA + Nicotinamide adenine dinucleotide - reduced → Hexanoyl-CoA (n-C6:0CoA) + Nicotinamide adenine dinucleotide  (cytosol)
   Genes: WP_041067550.1 or WP_041067834.1

3. Fatty acid  CoA ligase  tetradecanoate
   ATP + Coenzyme A + Tetradecanoate (n-C14:0) → AMP + Diphosphate + Tetradecanoyl-CoA (n-C14:0CoA)  (cytosol)
   Genes: WP_041061538.1